TRNA-queuosine biosynthesis in Sulfuricaulis limicola

Class: tRNA modification. Proteins placed by automatic annotation (unreviewed entries).

Member: tRNA-guanosine(34) preQ1 transglycosylase (EC 2.4.2.29). Genes: tgt (SCL_1119, A0A1B4XF57)
  7-aminomethyl-7-carbaguanine + guanosine(34) in tRNA = 7-aminomethyl-7-carbaguanosine(34) in tRNA + guanine [RHEA:24104]
Member: S-adenosylmethionine:tRNA ribosyltransferase-isomerase (EC 2.4.99.17). Genes: queA (SCL_1112, A0A1B4XF49)
  7-aminomethyl-7-carbaguanosine(34) in tRNA + S-adenosyl-L-methionine = epoxyqueuosine(34) in tRNA + adenine + L-methionine + 2 H(+) [RHEA:32155]
Member: epoxyqueuosine reductase (EC 1.17.99.6). Genes: queG (SCL_1649, A0A1B4XGM5)
  epoxyqueuosine(34) in tRNA + AH2 = queuosine(34) in tRNA + A + H2O [RHEA:32159]
